Clusters of the STRING functional association network
Organism: Citrus x clementina

delta4-3-oxosteroid 5beta-reductase activity, and Formin Homology 2 Domain: V4S992_9ROSI, V4SDS7_9ROSI, V4SDT0_9ROSI, V4SY87_9ROSI, V4SYZ9_9ROSI, V4SZR5_9ROSI, V4SZW1_9ROSI, V4T148_9ROSI, V4T163_9ROSI, V4T305_9ROSI, V4T318_9ROSI, V4T3R4_9ROSI, V4T4L2_9ROSI, V4T892_9ROSI, V4T897_9ROSI, V4T9V0_9ROSI, V4TB66_9ROSI, V4TKH4_9ROSI, V4TVF6_9ROSI, V4U0B5_9ROSI, V4UB65_9ROSI, V4V1U0_9ROSI
tRNA methyltransferase complex, and Kelch repeat type 2: V4TA55_9ROSI, V4TBD5_9ROSI, V4UAC7_9ROSI, V4UAZ8_9ROSI, V4ULW5_9ROSI, V4VVH5_9ROSI, V4W1M6_9ROSI
delta4-3-oxosteroid 5beta-reductase activity, and Formin Homology 2 Domain: V4S992_9ROSI, V4SDS7_9ROSI, V4SDT0_9ROSI, V4SY87_9ROSI, V4SYZ9_9ROSI, V4SZW1_9ROSI, V4T163_9ROSI, V4T305_9ROSI, V4T318_9ROSI, V4T3R4_9ROSI, V4T4L2_9ROSI, V4T892_9ROSI, V4T897_9ROSI, V4TKH4_9ROSI, V4TVF6_9ROSI, V4U0B5_9ROSI, V4UB65_9ROSI
Mixed, incl. Formin Homology 2 Domain, and delta4-3-oxosteroid 5beta-reductase activity: V4S992_9ROSI, V4SDS7_9ROSI, V4SY87_9ROSI, V4SYZ9_9ROSI, V4SZW1_9ROSI, V4T163_9ROSI, V4T318_9ROSI, V4T3R4_9ROSI, V4T892_9ROSI, V4TKH4_9ROSI, V4TVF6_9ROSI, V4U0B5_9ROSI
Formin Homology 2 Domain, and Cortical actin cytoskeleton: V4SYZ9_9ROSI, V4SZW1_9ROSI, V4T163_9ROSI, V4T3R4_9ROSI, V4TKH4_9ROSI, V4TVF6_9ROSI
Rejection of pollen from other species, and Ankyrin repeat: V4S9W0_9ROSI, V4T633_9ROSI, V4TVG4_9ROSI, V4U0P0_9ROSI, V4U0Q0_9ROSI, V4UKF4_9ROSI, V4VRP0_9ROSI
Mixed, incl. E3 ubiquitin-protein ligase SINA-like, plant, and SGS domain: V4S8S0_9ROSI, V4SII8_9ROSI, V4ST44_9ROSI, V4T2B4_9ROSI, V4T303_9ROSI, V4T3Y8_9ROSI, V4TAM4_9ROSI, V4TYQ1_9ROSI, V4U8W6_9ROSI, V4UKS0_9ROSI, V4UW18_9ROSI, V4WBV1_9ROSI
E3 ubiquitin-protein ligase SINA-like, plant, and SGS domain: V4S8S0_9ROSI, V4T2B4_9ROSI, V4T303_9ROSI, V4UKS0_9ROSI, V4UW18_9ROSI
Mixed, incl. Rejection of pollen from other species, and Collagen formation: V4RKX4_9ROSI, V4SBB6_9ROSI, V4SVQ4_9ROSI, V4T3D3_9ROSI, V4USI1_9ROSI, V4VCT5_9ROSI
Mixed, incl. Transmembrane receptor protein kinase activity, and Calcium-dependent protein kinase activity: V4RU08_9ROSI, V4RYV5_9ROSI, V4S311_9ROSI, V4S3N2_9ROSI, V4S633_9ROSI, V4S7S1_9ROSI, V4SEG9_9ROSI, V4SH15_9ROSI, V4SLZ9_9ROSI, V4SPG6_9ROSI, V4SRC5_9ROSI, V4SSL5_9ROSI, V4SWG9_9ROSI, V4SY24_9ROSI, V4SZY4_9ROSI, V4T0U2_9ROSI, V4T525_9ROSI, V4TA85_9ROSI, V4THA9_9ROSI, V4TLP3_9ROSI, V4TLS0_9ROSI, V4TLS2_9ROSI, V4TMI4_9ROSI, V4TRG9_9ROSI, V4TRH8_9ROSI, V4TUU4_9ROSI, V4TWD3_9ROSI, V4TZP9_9ROSI, V4U1D5_9ROSI, V4U393_9ROSI, V4U6Y9_9ROSI, V4U992_9ROSI, V4UA53_9ROSI, V4UAR9_9ROSI, V4UBC1_9ROSI, V4UFH8_9ROSI, V4UFP1_9ROSI, V4UG71_9ROSI, V4UHC2_9ROSI, V4UIC3_9ROSI, V4UIL1_9ROSI, V4UJL0_9ROSI, V4ULF7_9ROSI, V4UVQ6_9ROSI, V4UZK9_9ROSI, V4V649_9ROSI, V4VDI6_9ROSI, V4VSH3_9ROSI, V4W039_9ROSI, V4WG49_9ROSI
Mostly uncharacterized, incl. Regulation of floral organ abscission, and Receptor-like cytosolic serine/threonine-protein kinase RBK1/2/STUNTED: V4RYV5_9ROSI, V4S3N2_9ROSI, V4S633_9ROSI, V4SEG9_9ROSI, V4SLZ9_9ROSI, V4SPG6_9ROSI, V4SRC5_9ROSI, V4SSL5_9ROSI, V4SY24_9ROSI, V4SZY4_9ROSI, V4T0U2_9ROSI, V4T525_9ROSI, V4TA85_9ROSI, V4TLS0_9ROSI, V4TLS2_9ROSI, V4TMI4_9ROSI, V4TRG9_9ROSI, V4TRH8_9ROSI, V4TUU4_9ROSI, V4TWD3_9ROSI, V4TZP9_9ROSI, V4U1D5_9ROSI, V4U393_9ROSI, V4U6Y9_9ROSI, V4U992_9ROSI, V4UA53_9ROSI, V4UAR9_9ROSI, V4UFH8_9ROSI, V4UG71_9ROSI, V4UHC2_9ROSI, V4UIL1_9ROSI, V4UJL0_9ROSI, V4UZK9_9ROSI, V4VDI6_9ROSI, V4VSH3_9ROSI, V4W039_9ROSI, V4WG49_9ROSI
Mixed, incl. Regulation of floral organ abscission, and Receptor-like cytosolic serine/threonine-protein kinase RBK1/2/STUNTED: V4S3N2_9ROSI, V4S633_9ROSI, V4SEG9_9ROSI, V4SLZ9_9ROSI, V4SSL5_9ROSI, V4SY24_9ROSI, V4SZY4_9ROSI, V4T0U2_9ROSI, V4T525_9ROSI, V4TA85_9ROSI, V4TLS0_9ROSI, V4TLS2_9ROSI, V4TMI4_9ROSI, V4TRG9_9ROSI, V4TRH8_9ROSI, V4TUU4_9ROSI, V4TWD3_9ROSI, V4TZP9_9ROSI, V4U1D5_9ROSI, V4U393_9ROSI, V4U6Y9_9ROSI, V4U992_9ROSI, V4UA53_9ROSI, V4UFH8_9ROSI, V4UG71_9ROSI, V4UIL1_9ROSI, V4UZK9_9ROSI, V4VDI6_9ROSI, V4VSH3_9ROSI, V4W039_9ROSI
Mixed, incl. Regulation of floral organ abscission, and Receptor-like cytosolic serine/threonine-protein kinase RBK1/2/STUNTED: V4S3N2_9ROSI, V4S633_9ROSI, V4SEG9_9ROSI, V4SLZ9_9ROSI, V4SSL5_9ROSI, V4SY24_9ROSI, V4SZY4_9ROSI, V4T525_9ROSI, V4TA85_9ROSI, V4TLS0_9ROSI, V4TLS2_9ROSI, V4TRH8_9ROSI, V4TUU4_9ROSI, V4TWD3_9ROSI, V4TZP9_9ROSI, V4U1D5_9ROSI, V4U393_9ROSI, V4U6Y9_9ROSI, V4UA53_9ROSI, V4UG71_9ROSI, V4UIL1_9ROSI, V4UZK9_9ROSI, V4VDI6_9ROSI, V4VSH3_9ROSI, V4W039_9ROSI
Mixed, incl. Wall-associated receptor kinase galacturonan-binding, and Receptor-like cytosolic serine/threonine-protein kinase RBK1/2/STUNTED: V4S3N2_9ROSI, V4SY24_9ROSI, V4SZY4_9ROSI, V4T525_9ROSI, V4TA85_9ROSI, V4TLS0_9ROSI, V4TLS2_9ROSI, V4TUU4_9ROSI, V4U1D5_9ROSI, V4UA53_9ROSI, V4UIL1_9ROSI, V4VDI6_9ROSI, V4VSH3_9ROSI, V4W039_9ROSI
Mixed, incl. Receptor-like cytosolic serine/threonine-protein kinase RBK1/2/STUNTED, and Malectin domain: V4SZY4_9ROSI, V4TA85_9ROSI, V4TLS2_9ROSI, V4U1D5_9ROSI, V4UIL1_9ROSI, V4VDI6_9ROSI
Mixed, incl. LEAF RUST 10 DISEASE-RESISTANCE LOCUS RECEPTOR-LIKE PROTEIN KINASE-like 1.1/1.2/1.3/1.4/1.5, and Regulation of floral organ abscission: V4S3N2_9ROSI, V4SY24_9ROSI, V4TUU4_9ROSI, V4VSH3_9ROSI, V4W039_9ROSI
Mixed, incl. Regulation of floral organ abscission, and Signal transduction by L1: V4S633_9ROSI, V4SEG9_9ROSI, V4SLZ9_9ROSI, V4SSL5_9ROSI, V4TRH8_9ROSI, V4TWD3_9ROSI, V4TZP9_9ROSI, V4U393_9ROSI, V4UG71_9ROSI, V4UZK9_9ROSI
Mixed, incl. Signal transduction by L1, and Receptor-like cytosolic serine/threonine-protein kinase RBK1/2/STUNTED: V4S633_9ROSI, V4SLZ9_9ROSI, V4TWD3_9ROSI, V4TZP9_9ROSI, V4UG71_9ROSI
Mixed, incl. Regulation of floral organ abscission, and Rust resistance kinase Lr10: V4T0U2_9ROSI, V4TMI4_9ROSI, V4TRG9_9ROSI, V4U992_9ROSI, V4UFH8_9ROSI
Mixed, incl. Calcium-dependent protein kinase activity, and Rust resistance kinase Lr10: V4SPG6_9ROSI, V4SRC5_9ROSI, V4UAR9_9ROSI, V4UHC2_9ROSI, V4UJL0_9ROSI, V4WG49_9ROSI
Mixed, incl. Proline-rich receptor-like protein kinase PERK1-13-like, and Calcium-binding EGF-like domain: V4RU08_9ROSI, V4S311_9ROSI, V4S7S1_9ROSI, V4SH15_9ROSI, V4SWG9_9ROSI, V4TLP3_9ROSI, V4UBC1_9ROSI, V4UFP1_9ROSI, V4UIC3_9ROSI, V4ULF7_9ROSI, V4UVQ6_9ROSI
Mixed, incl. Calcium-binding EGF-like domain, and Proline-rich receptor-like protein kinase PERK1-13-like: V4S311_9ROSI, V4S7S1_9ROSI, V4SH15_9ROSI, V4SWG9_9ROSI, V4UFP1_9ROSI, V4UVQ6_9ROSI
Mixed, incl. Proline-rich receptor-like protein kinase PERK1-13-like, and Receptor-like protein kinase ANXUR1-like: V4RU08_9ROSI, V4TLP3_9ROSI, V4UBC1_9ROSI, V4UIC3_9ROSI, V4ULF7_9ROSI
Mixed, incl. Proline-rich receptor-like protein kinase PERK1-13-like, and Calcium-binding EGF-like domain: V4RYV2_9ROSI, V4S3P1_9ROSI, V4SH53_9ROSI, V4SN70_9ROSI, V4SX37_9ROSI, V4T3F0_9ROSI, V4TVE6_9ROSI, V4TYA9_9ROSI, V4UD91_9ROSI, V4UHH0_9ROSI, V4UN14_9ROSI, V4USS4_9ROSI, V4W6D9_9ROSI, V4WD62_9ROSI
Mixed, incl. Calcium-binding EGF-like domain, and LEAF RUST 10 DISEASE-RESISTANCE LOCUS RECEPTOR-LIKE PROTEIN KINASE-like 1.1/1.2/1.3/1.4/1.5: V4SH53_9ROSI, V4SN70_9ROSI, V4TYA9_9ROSI, V4UD91_9ROSI, V4USS4_9ROSI, V4W6D9_9ROSI, V4WD62_9ROSI
Mixed, incl. Proline-rich receptor-like protein kinase PERK1-13-like, and Receptor-like protein kinase ANXUR1-like: V4S3P1_9ROSI, V4SX37_9ROSI, V4T3F0_9ROSI, V4UHH0_9ROSI, V4UN14_9ROSI
Mixed, incl. LysM domain receptor kinase CERK1/LYK3-like, and Enzyme-linked receptor protein signaling pathway: V4SZQ8_9ROSI, V4TSN2_9ROSI, V4TTF4_9ROSI, V4TX03_9ROSI, V4WBH0_9ROSI
Mixed, incl. Receptor-like protein kinase FERONIA-like, and Proline-rich receptor-like protein kinase PERK1-13-like: V4RZ54_9ROSI, V4SED9_9ROSI, V4SK96_9ROSI, V4SSX4_9ROSI, V4TG81_9ROSI
Calmodulin-dependent protein kinase activity, and Enzyme-linked receptor protein signaling pathway: V4SCJ6_9ROSI, V4SUN8_9ROSI, V4UFZ6_9ROSI, V4USR7_9ROSI, V4WFI6_9ROSI
Mixed, incl. Tyrosine kinase, catalytic domain, and Positive regulation of transcription elongation from RNA polymerase II promoter: V4SIA7_9ROSI, V4SN73_9ROSI, V4U6X3_9ROSI, V4UAF8_9ROSI, V4US05_9ROSI, V4VM65_9ROSI
Mixed, incl. MAPK cascade, and MAP kinase phosphatase activity: V4RGG6_9ROSI, V4RZX4_9ROSI, V4S0E3_9ROSI, V4S2S8_9ROSI, V4S2W2_9ROSI, V4SBF6_9ROSI, V4SBL5_9ROSI, V4SBN3_9ROSI, V4SE70_9ROSI, V4SJH1_9ROSI, V4SLS8_9ROSI, V4SRH8_9ROSI, V4SU06_9ROSI, V4SUC9_9ROSI, V4T0K3_9ROSI, V4T4M8_9ROSI, V4T5N4_9ROSI, V4T8Z3_9ROSI, V4TCP5_9ROSI, V4TD48_9ROSI, V4TEY1_9ROSI, V4THB1_9ROSI, V4THD8_9ROSI, V4TQZ7_9ROSI, V4TS73_9ROSI, V4TVI8_9ROSI, V4TW38_9ROSI, V4TWC4_9ROSI, V4TWD2_9ROSI, V4TZ51_9ROSI, V4TZQ4_9ROSI, V4TZU3_9ROSI, V4U4I3_9ROSI, V4U6C3_9ROSI, V4U6L8_9ROSI, V4U7R7_9ROSI, V4U9U9_9ROSI, V4UC34_9ROSI, V4UFP6_9ROSI, V4ULV1_9ROSI, V4UVN2_9ROSI, V4V109_9ROSI, V4V7L4_9ROSI, V4V850_9ROSI, V4VJY4_9ROSI, V4VNQ3_9ROSI, V4VSG8_9ROSI, V4WGB5_9ROSI
MAPK cascade, and MAP kinase phosphatase activity: V4RGG6_9ROSI, V4RZX4_9ROSI, V4S2S8_9ROSI, V4S2W2_9ROSI, V4SBL5_9ROSI, V4SBN3_9ROSI, V4SE70_9ROSI, V4SJH1_9ROSI, V4SLS8_9ROSI, V4SRH8_9ROSI, V4SU06_9ROSI, V4SUC9_9ROSI, V4T0K3_9ROSI, V4T4M8_9ROSI, V4T5N4_9ROSI, V4TCP5_9ROSI, V4TD48_9ROSI, V4TEY1_9ROSI, V4THB1_9ROSI, V4THD8_9ROSI, V4TS73_9ROSI, V4TVI8_9ROSI, V4TW38_9ROSI, V4TWC4_9ROSI, V4TWD2_9ROSI, V4TZ51_9ROSI, V4TZQ4_9ROSI, V4TZU3_9ROSI, V4U4I3_9ROSI, V4U6C3_9ROSI, V4U6L8_9ROSI, V4U7R7_9ROSI, V4U9U9_9ROSI, V4UC34_9ROSI, V4UFP6_9ROSI, V4ULV1_9ROSI, V4UVN2_9ROSI, V4V109_9ROSI, V4V7L4_9ROSI, V4V850_9ROSI, V4VNQ3_9ROSI, V4VSG8_9ROSI, V4WGB5_9ROSI
MAPK cascade, and MAP kinase phosphatase activity: V4RGG6_9ROSI, V4S2S8_9ROSI, V4S2W2_9ROSI, V4SBL5_9ROSI, V4SBN3_9ROSI, V4SE70_9ROSI, V4SJH1_9ROSI, V4SLS8_9ROSI, V4SRH8_9ROSI, V4SU06_9ROSI, V4SUC9_9ROSI, V4T5N4_9ROSI, V4TCP5_9ROSI, V4TEY1_9ROSI, V4THB1_9ROSI, V4THD8_9ROSI, V4TS73_9ROSI, V4TVI8_9ROSI, V4TW38_9ROSI, V4TWC4_9ROSI, V4TWD2_9ROSI, V4TZQ4_9ROSI, V4TZU3_9ROSI, V4U4I3_9ROSI, V4U6C3_9ROSI, V4U7R7_9ROSI, V4U9U9_9ROSI, V4UC34_9ROSI, V4UFP6_9ROSI, V4ULV1_9ROSI, V4UVN2_9ROSI, V4V850_9ROSI, V4VNQ3_9ROSI, V4WGB5_9ROSI
MAP kinase activity, and Signal transduction by L1: V4RGG6_9ROSI, V4S2W2_9ROSI, V4SBL5_9ROSI, V4SBN3_9ROSI, V4SE70_9ROSI, V4SJH1_9ROSI, V4SRH8_9ROSI, V4SUC9_9ROSI, V4T5N4_9ROSI, V4TCP5_9ROSI, V4TEY1_9ROSI, V4THB1_9ROSI, V4THD8_9ROSI, V4TVI8_9ROSI, V4TW38_9ROSI, V4TWC4_9ROSI, V4TWD2_9ROSI, V4TZQ4_9ROSI, V4TZU3_9ROSI, V4U4I3_9ROSI, V4U6C3_9ROSI, V4U7R7_9ROSI, V4U9U9_9ROSI, V4UC34_9ROSI, V4ULV1_9ROSI, V4UVN2_9ROSI, V4V850_9ROSI, V4VNQ3_9ROSI, V4WGB5_9ROSI
Mitogen-activated protein (MAP) kinase, conserved site, and Signal transduction by L1: V4RGG6_9ROSI, V4SBL5_9ROSI, V4SBN3_9ROSI, V4SJH1_9ROSI, V4SRH8_9ROSI, V4THB1_9ROSI, V4TVI8_9ROSI, V4TW38_9ROSI, V4TZQ4_9ROSI, V4TZU3_9ROSI, V4U7R7_9ROSI, V4U9U9_9ROSI, V4UC34_9ROSI, V4ULV1_9ROSI, V4UVN2_9ROSI, V4VNQ3_9ROSI
Mitogen-activated protein (MAP) kinase, conserved site, and Signal transduction by L1: V4RGG6_9ROSI, V4SBL5_9ROSI, V4SBN3_9ROSI, V4SJH1_9ROSI, V4TVI8_9ROSI, V4TW38_9ROSI, V4TZQ4_9ROSI, V4TZU3_9ROSI, V4U7R7_9ROSI, V4UC34_9ROSI, V4VNQ3_9ROSI
Signal transduction by L1, and Mitogen-activated protein (MAP) kinase, conserved site: V4SBL5_9ROSI, V4TVI8_9ROSI, V4TW38_9ROSI, V4TZU3_9ROSI, V4U7R7_9ROSI, V4VNQ3_9ROSI
MAP kinase activity, and Protein kinase binding: V4SE70_9ROSI, V4THD8_9ROSI, V4U4I3_9ROSI, V4V850_9ROSI, V4WGB5_9ROSI
Protein kinase, C-terminal, and Pattern recognition receptor signaling pathway: V4RZX4_9ROSI, V4T0K3_9ROSI, V4TZ51_9ROSI, V4U6L8_9ROSI, V4V109_9ROSI
Mixed, incl. Pattern recognition receptor signaling pathway, and Calcium-dependent protein kinase activity: V4S7V8_9ROSI, V4SFB9_9ROSI, V4TIX5_9ROSI, V4TRK8_9ROSI, V4UMS8_9ROSI, V4WG40_9ROSI
